Organism: Desulfurobacterium atlanticum. Proteins placed by automatic annotation (unreviewed entries).

Member: phenylacetate--CoA ligase (EC 6.2.1.30). Genes: SAMN06265340_11031 (A0A238ZNU6), SAMN06265340_11032 (A0A238ZPS1)
  2-phenylacetate + ATP + CoA = phenylacetyl-CoA + AMP + diphosphate [RHEA:20956]

Pathway: phenylacetate degradation (aromatic compound metabolism) in Desulfurobacterium atlanticum.
